# Selenocompound metabolism - Allobaculum sp. Allo2
KEGG pathway allo00450
Organism: Allobaculum sp. Allo2 (Prokaryotes > Bacteria > other Bacillota > Allobaculum)
Derived from the reference map by orthology, which does not show that the pathway is active here.
Only part of this genome's gene assignments is listed here.
Class: Metabolism > Metabolism of other amino acids

## Reactions
  L-Selenocystathionine => Selenohomocysteine. L-Selenocystathionine + H2O <=> Selenohomocysteine + Ammonia + Pyruvate (R04941, EC 4.4.1.13). Catalysed by cysteine-S-conjugate beta-lyase: KWG61_13545.
